One subsystem of EMBL GEMs Lysobacter dokdonensis DS 58, a genome-scale metabolic model of Lysobacter dokdonensis DS 58: 19 reactions and 21 genes.
The model file names no subsystems; reactions are grouped by the subsystem or pathway that their identifiers have in BiGG, VMH, KEGG or MetaCyc, so a group may be only a fragment of its pathway.

1. 3-deoxy-D-arabino-heptulosonate 7-phosphate synthetase, EC 2.5.1.54
   D-Erythrose 4-phosphate + H2O + Phosphoenolpyruvate => 2-Dehydro-3-deoxy-D-arabino-heptonate 7-phosphate + Phosphate  (cytosol)
   Genes: WP_036167705.1

2. 3-dehydroquinate synthase, EC 4.2.3.4
   2-Dehydro-3-deoxy-D-arabino-heptonate 7-phosphate => 3-Dehydroquinate + Phosphate  (cytosol)
   Genes: WP_036172098.1

3. 3-dehydroquinate dehydratase, irreversible, EC 4.2.1.10
   3-Dehydroquinate => 3-Dehydroshikimate + H2O  (cytosol)
   Genes: WP_036170660.1

4. Shikimate dehydrogenase, EC 1.1.1.282
   3-Dehydroshikimate + H+ + Nicotinamide adenine dinucleotide phosphate - reduced <=> Nicotinamide adenine dinucleotide phosphate + Shikimate  (cytosol)
   Genes: WP_036168637.1

5. Shikimate kinase, EC 2.7.1.71
   ATP + Shikimate => ADP + H+ + Shikimate 5-phosphate  (cytosol)
   Genes: WP_036171945.1

6. 3-phosphoshikimate 1-carboxyvinyltransferase, EC 2.5.1.19
   Phosphoenolpyruvate + Shikimate 5-phosphate <=> 5-O-(1-Carboxyvinyl)-3-phosphoshikimate + Phosphate  (cytosol)
   Genes: WP_036168418.1

7. Chorismate synthase, EC 4.2.3.5
   5-O-(1-Carboxyvinyl)-3-phosphoshikimate => Chorismate + Phosphate  (cytosol)
   Genes: WP_036167009.1

8. Anthranilate synthase, EC 4.1.3.27
   Chorismate + L-Glutamine => Anthranilate + L-Glutamate + H+ + Pyruvate  (cytosol)
   Genes: (WP_036166287.1 and WP_036166465.1) or (WP_036166287.1 and WP_036169048.1)

9. Anthranilate phosphoribosyltransferase, EC 2.4.2.18
   Anthranilate + 5-Phospho-alpha-D-ribose 1-diphosphate => Diphosphate + N-(5-Phospho-D-ribosyl)anthranilate  (cytosol)
   Genes: WP_036166282.1

10. Phosphoribosylanthranilate isomerase (irreversible), EC 5.3.1.24
   N-(5-Phospho-D-ribosyl)anthranilate => 1-(2-Carboxyphenylamino)-1-deoxy-D-ribulose 5-phosphate  (cytosol)
   Genes: WP_036167982.1

11. Indole-3-glycerol-phosphate synthase, EC 4.1.1.48
   1-(2-Carboxyphenylamino)-1-deoxy-D-ribulose 5-phosphate + H+ => C'-(3-Indolyl)-glycerol 3-phosphate + CO2 + H2O  (cytosol)
   Genes: WP_036166277.1

12. Tryptophan synthase (indoleglycerol phosphate), EC 4.2.1.20
   C'-(3-Indolyl)-glycerol 3-phosphate + L-Serine => Glyceraldehyde 3-phosphate + H2O + L-Tryptophan  (cytosol)
   Genes: WP_036167988.1 and WP_036168487.1

13. Tryptophan synthase (indoleglycerol phosphate), EC 4.2.1.20
   C'-(3-Indolyl)-glycerol 3-phosphate => Glyceraldehyde 3-phosphate + Indole  (cytosol)
   Genes: WP_036167988.1

14. Tryptophan synthase (indole), EC 4.2.1.20
   Indole + L-Serine => H2O + L-Tryptophan  (cytosol)
   Genes: WP_036168487.1

15. Phenylalanine transaminase, EC 2.6.1.9
   2-Oxoglutarate + L-Phenylalanine <=> L-Glutamate + Phenylpyruvate  (cytosol)
   Genes: WP_036164624.1 or WP_036167688.1 or WP_036169271.1 or WP_036169586.1 or WP_084073470.1

16. Tyrosine transaminase, EC 2.6.1.1, 2.6.1.5, 2.6.1.57
   2-Oxoglutarate + L-Tyrosine <=> 3-(4-Hydroxyphenyl)pyruvate + L-Glutamate  (cytosol)
   Genes: WP_036164624.1 or WP_036167688.1 or WP_036169271.1 or WP_084073470.1

17. Chorismate mutase, EC 5.4.99.5
   Chorismate => Prephenate  (cytosol)
   Genes: WP_084073468.1

18. Prephenate dehydrogenase, EC 1.3.1.12
   Nicotinamide adenine dinucleotide + Prephenate => 3-(4-Hydroxyphenyl)pyruvate + CO2 + Nicotinamide adenine dinucleotide - reduced  (cytosol)
   Genes: WP_036168418.1

19. Prephenate dehydratase, EC 4.2.1.91
   H+ + Prephenate => CO2 + H2O + Phenylpyruvate  (cytosol)
   Genes: WP_084073468.1

Genes: WP_036166282.1, WP_036166287.1, WP_036166465.1, WP_036169048.1, WP_084073468.1, WP_036167009.1, WP_036167705.1, WP_036172098.1, WP_036170660.1, WP_036166277.1, WP_036164624.1, WP_036167688.1, WP_036169271.1, WP_036169586.1, WP_084073470.1, WP_036168418.1, WP_036167982.1, WP_036168637.1, WP_036171945.1, WP_036167988.1, WP_036168487.1

Subsystem: Tyrosine, Tryptophan, and Phenylalanine Metabolism